A0A8I5ZKD4
Organism: Rattus norvegicus (translated from human by orthology)
Evidence: text mining, prediction, high-throughput screens or automatic expansion of pathway diagrams; not curated as such by hand
Identifier: A0A8I5ZKD4

Text-mined or predicted regulation:
- Transcription factors without a cited paper, each regulates transcription of A0A8I5ZKD4: A0A8I5ZMQ8, Ets1, Foxa1, Mitf [PAZAR, DoRothEA confidence D]; E2f4 [HOCOMOCO, JASPAR, PAZAR, DoRothEA confidence C]; Max [ENCODE-proximal]; Tfap2c [HOCOMOCO, PAZAR, DoRothEA confidence C]